EMBL GEMs Belnapia rosea CGMCC 1 10758: Lysine metabolism
Organism: Belnapia rosea CGMCC 1 10758
16 reactions and 8 genes.
The model file names no subsystems; reactions are grouped by the subsystem or pathway that their identifiers have in BiGG, VMH, KEGG or MetaCyc, so a group may be only a fragment of its pathway.

1. Lysine oxygenase, EC 1.13.12.2
   L-Lysine + O2 → CO2 + H+ + H2O + 5-Aminopentanamide  (cytosol)

2. APENTAMAH, EC 3.5.1.30
   H2O + 5-Aminopentanamide → 5-Aminopentanoate + Ammonia  (cytosol)

3. 5-aminopentanoate:2-oxoglutarate aminotransferase, EC 2.6.1.48
   2-Oxoglutarate + 5-Aminopentanoate ⇌ L-Glutamate + 5-Oxopentanoate  (cytosol)

4. 2 aminoadipate transaminase, EC 2.6.1.39
   L-Glutamate + 2 Oxoadipate ⇌ 2-Oxoglutarate + L 2 Aminoadipate  (cytosol)

5. Glutarate-semialdehyde:NAD+ oxidoreductase, EC 1.2.1.20
   H2O + Nicotinamide adenine dinucleotide + 5-Oxopentanoate → 2 H+ + Nicotinamide adenine dinucleotide - reduced + Glutarate  (cytosol)
   Genes: WP_090561774.1 or WP_090563065.1

6. Glutaryl-CoA synthetase, EC 6.2.1.6
   ATP + Coenzyme A + Glutarate → ADP + Phosphate + Glutaryl-CoA  (cytosol)
   Genes: WP_090569502.1

7. Glutaryl-CoA dehydrogenase (citosol), EC 1.3.99.7
   Flavin adenine dinucleotide oxidized + H+ + Glutaryl-CoA → Crotonoyl-CoA + CO2 + Flavin adenine dinucleotide reduced  (cytosol)
   Genes: WP_090564738.1

8. Lysine racemase, EC 5.1.1.9
   L-Lysine ⇌ D-Lysine  (cytosol)

9. D Lysinepyruvate aminotransferase
   Pyruvate + D-Lysine ⇌ D-Alanine + 6-Amino-2-oxohexanoate  (cytosol)

10. PPD2CSPp spontaneous cyclization reaction
   6-Amino-2-oxohexanoate ⇌ H2O + Delta1-Piperideine-2-carboxylate  (cytosol)

11. L PipecolateNADP 2 oxidoreductase, EC 1.5.1.21
   H+ + Nicotinamide adenine dinucleotide phosphate - reduced + Delta1-Piperideine-2-carboxylate → Nicotinamide adenine dinucleotide phosphate + L-Pipecolate  (cytosol)
   Genes: WP_090566052.1

12. L Pipecolateoxygen 1 6 oxidoreductase, EC 1.5.3.7
   O2 + L-Pipecolate → H+ + Hydrogen peroxide + 2,3,4,5-Tetrahydropyridine-2-carboxylate  (cytosol)
   Genes: WP_090569080.1

13. AAPSAS, EC 1.2.1.31, 1.4.1.18
   H+ + H2O + 2,3,4,5-Tetrahydropyridine-2-carboxylate ⇌ L 2 Aminoadipate 6 semialdehyde  (cytosol)

14. L-aminoadipate-semialdehyde dehydrogenase (NADH), EC 1.2.1.31
   H2O + Nicotinamide adenine dinucleotide + L 2 Aminoadipate 6 semialdehyde → 2 H+ + Nicotinamide adenine dinucleotide - reduced + L 2 Aminoadipate  (cytosol)

15. 2 Oxoadipatelipoamde 2 oxidoreductase decarboxylating and acceptor succinylating, EC 1.2.4.2
   H+ + 2 Oxoadipate + Lipoamide → CO2 + S-Glutaryldihydrolipoamide  (cytosol)
   Genes: WP_090569508.1

16. Glutaryl CoAdihydrolipoamide S succinyltransferase, EC 2.3.1.61
   Coenzyme A + S-Glutaryldihydrolipoamide → Dihydrolipoamide + Glutaryl-CoA  (cytosol)
   Genes: WP_090569505.1

Genes: WP_090566052.1, WP_090569502.1, WP_090569505.1, WP_090564738.1, WP_090569080.1, WP_090569508.1, WP_090561774.1, WP_090563065.1